Organism: Zea mays
Source: MapMan bin assignment (MapMan store resource 537)

Genes assigned to this bin (2):
- LOC100282702 (Homologous-pairing protein 2 homolog)
- LOC103643888 (homologous-pairing protein 2 homolog)

MapMan bin: Cell division > meiotic recombination > DNA strand exchange > HOP2-MND1 presynaptic filament stabilization complex > component HOP2
Identifier: 13.3.4.5.2
Parent bin: Cell division > meiotic recombination > DNA strand exchange > HOP2-MND1 presynaptic filament stabilization complex
